Nutrient uptake > metal homeostasis > iron > iron storage
Capsicum annuum, MapMan bin assignment (PLAZA 5.0)

Identifier: 25.4.2.4
Parent bin: Nutrient uptake > metal homeostasis > iron
Child terms with annotated genes: Nutrient uptake > metal homeostasis > iron > iron storage > non-haem ferritin (3); Nutrient uptake > metal homeostasis > iron > iron storage > iron transporter (PIC) (2); Nutrient uptake > metal homeostasis > iron > iron storage > iron transporter (VIT) (2)

Nutrient uptake > metal homeostasis > iron > iron storage > non-haem ferritin (3):
CAN.G1268.8, CAN.G1782.2, CAN.G44.3

Nutrient uptake > metal homeostasis > iron > iron storage > iron transporter (PIC) (2):
- CAN.G1231.10
- CAN.G3385.1

Nutrient uptake > metal homeostasis > iron > iron storage > iron transporter (VIT) (2):
- CAN.G74.19
- CAN.G170.56
